MapMan bin: DNA damage response > homologous recombination repair (HR) > exonuclease (EXO1)
Species: Quercus lobata
Database: MapMan bin assignment (PLAZA 5.0)
Identifier: 14.3.4
Parent bin: DNA damage response > homologous recombination repair (HR)

Genes assigned to this bin (2):
- QL05p052775
- LOC115962501 (5'-3' exonuclease family protein)
